One subsystem of EMBL GEMs Nocardia vinacea NBRC 16497, a genome-scale metabolic model of Nocardia vinacea NBRC 16497: 13 reactions and 3 genes.
The model file names no subsystems; reactions are grouped by the subsystem or pathway that their identifiers have in BiGG, VMH, KEGG or MetaCyc, so a group may be only a fragment of its pathway.

reaction | equation | compartment | EC | gene rule | PMID
FASm220 | 3 H+ + (S)-Methylmalonyl-CoA + 2 NADPH + Arachidic acid -> CO2 + CoA + H2O + 2 NADP+ + Methyl behenic acid | cytosol | - | WP_040694101.1 | -
FASm240 | 3 H+ + (S)-Methylmalonyl-CoA + 2 NADPH + Methyl behenic acid -> CO2 + CoA + H2O + 2 NADP+ + Dimethyl lignoceric acid | cytosol | - | WP_040694101.1 | -
FASm260 | 3 H+ + (S)-Methylmalonyl-CoA + 2 NADPH + Dimethyl lignoceric acid -> CO2 + CoA + H2O + 2 NADP+ + Tri-methyl hexacosanoate | cytosol | - | WP_040694101.1 | -
FASm280 | 3 H+ + (S)-Methylmalonyl-CoA + 2 NADPH + Tri-methyl hexacosanoate -> CO2 + CoA + H2O + 2 NADP+ + Tetra-methyl octacosanoate | cytosol | - | WP_040694101.1 | -
PDIMAS | 2 H+ + 2 Tetra-methyl octacosanoate + Phthiocerol A -> 2 H2O + Phthiocerol dimycocerosate A (Mtb) | cytosol | - | WP_040695659.1 | -
GGLUCT2 | 5 L Glutamyl L alanine -> L-Alanine + 5-Oxoproline | cytosol | - | - | -
ARACHTA | Acyl carrier protein + Arachidyl coenzyme A <-> CoA + Eicosanoyl-ACP (n-C20:0) | cytosol | - | - | -
PREPTHS | 14 H+ + 2 Malonyl-CoA + 2 (S)-Methylmalonyl-CoA + 10 NADPH + Eicosanoyl-ACP (n-C20:0) -> 2 CO2 + 4 CoA + 5 H2O + 10 NADP+ + Phthiocerol precursor bound ACP | cytosol | - | - | -
PREPHACPH | H2O + Phthiocerol precursor bound ACP -> Acyl carrier protein + H+ + Phthiocerol precursor | cytosol | - | WP_083898320.1 | -
PREPTTA | Acyl carrier protein + Phthiocerol precursor bound coenzyme A <-> CoA + Phthiocerol precursor bound ACP | cytosol | - | - | -
FACOALPREPH | ATP + CoA + Phthiocerol precursor -> AMP + Diphosphate + Phthiocerol precursor bound coenzyme A | cytosol | - | WP_040695659.1 | -
PHTHDLS | H+ + Phthiocerol precursor -> CO2 + Phthiodolone | cytosol | - | - | -
PHTHS | S-Adenosyl-L-methionine + NADPH + Phthiodolone -> S-Adenosyl-L-homocysteine + NADP+ + Phthiocerol A | cytosol | - | - | -

Genes: WP_040695659.1, WP_040694101.1, WP_083898320.1

Subsystem: Membrane Metabolism